Organism: Lupinus albus
Source: MapMan bin assignment (PLAZA 5.0)

Acetylation (36):
Lalb_Chr09g0321771, Lalb_Chr19g0128641, Lalb_Chr01g0013001, Lalb_Chr04g0257491, Lalb_Chr04g0258151, Lalb_Chr16g0377511, Lalb_Chr05g0222631, Lalb_Chr06g0174541, Lalb_Chr03g0041701, Lalb_Chr04g0255711, Lalb_Chr18g0050591, Lalb_Chr12g0210411, Lalb_Chr06g0167021, Lalb_Chr19g0140521, Lalb_Chr21g0317801, Lalb_Chr25g0279131, Lalb_Chr01g0022291, Lalb_Chr21g0313851, Lalb_Chr07g0195271, Lalb_Chr05g0226181, Lalb_Chr09g0333901, Lalb_Chr14g0364451, Lalb_Chr15g0082591, Lalb_Chr09g0333911, Lalb_Chr23g0267341,
Lalb_Chr04g0264771, Lalb_Chr09g0321751, Lalb_Chr01g0002071, Lalb_Chr18g0049021, Lalb_Chr19g0125651, Lalb_Chr22g0351411, Lalb_Chr04g0260041, Lalb_Chr10g0098731, Lalb_Chr09g0321741, Lalb_Chr18g0046551, Lalb_Chr14g0373181

Deacetylation (44):
Lalb_Chr10g0097651 Lalb_Chr12g0197171 Lalb_Chr02g0141981 Lalb_Chr16g0382591 Lalb_Chr01g0010131 Lalb_Chr14g0369081 Lalb_Chr21g0311771 Lalb_Chr03g0033721 Lalb_Chr08g0245421 Lalb_Chr20g0112191 Lalb_Chr22g0350621 Lalb_Chr19g0129611 Lalb_Chr16g0392561 Lalb_Chr06g0162221 Lalb_Chr19g0136691 Lalb_Chr21g0319171 Lalb_Chr05g0217351 Lalb_Chr16g0378751 Lalb_Chr13g0302311 Lalb_Chr14g0367721 Lalb_Chr07g0182931 Lalb_Chr11g0068621 Lalb_Chr16g0382601 Lalb_Chr09g0334001 Lalb_Chr19g0131791
Lalb_Chr05g0226131 Lalb_Chr06g0176551 Lalb_Chr15g0082141 Lalb_Chr11g0062421 Lalb_Chr08g0245801 Lalb_Chr06g0168741 Lalb_Chr24g0399051 Lalb_Chr12g0201841 Lalb_Chr16g0388841 Lalb_Chr01g0008251 Lalb_Chr03g0035991 Lalb_Chr02g0149761 Lalb_Chr14g0375991 Lalb_Chr03g0027901 Lalb_Chr05g0217341 Lalb_Chr11g0070321 Lalb_Chr07g0178611 Lalb_Chr14g0375981 Lalb_Chr14g0374221

Lysine methylation (137):
Lalb_Chr18g0047821, Lalb_Chr11g0066181, Lalb_Chr14g0371261, Lalb_Chr18g0049491, Lalb_Chr16g0381121, Lalb_Chr20g0113661, Lalb_Chr15g0076261, Lalb_Chr06g0165781, Lalb_Chr02g0147681, Lalb_Chr10g0100511, Lalb_Chr13g0300181, Lalb_Chr06g0163841, Lalb_Chr08g0241631, Lalb_Chr01g0011261, Lalb_Chr01g0020061, Lalb_Chr06g0169831, Lalb_Chr07g0188551, Lalb_Chr21g0310171, Lalb_Chr15g0083831, Lalb_Chr06g0166891, Lalb_Chr05g0225841, Lalb_Chr01g0001051, Lalb_Chr19g0131391, Lalb_Chr03g0024481, Lalb_Chr13g0293391,
Lalb_Chr23g0276041, Lalb_Chr11g0072461, Lalb_Chr09g0331131, Lalb_Chr18g0049651, Lalb_Chr05g0222661, Lalb_Chr04g0263121, Lalb_Chr20g0122371, Lalb_Chr08g0239631, Lalb_Chr16g0378881, Lalb_Chr19g0135651, Lalb_Chr18g0052171, Lalb_Chr07g0180531, Lalb_Chr08g0241051, Lalb_Chr03g0030471, Lalb_Chr07g0177661, Lalb_Chr15g0088961, Lalb_Chr18g0049111, Lalb_Chr25g0287831, Lalb_Chr11g0073461, Lalb_Chr03g0038281, Lalb_Chr05g0227191, Lalb_Chr05g0211321, Lalb_Chr23g0270011, Lalb_Chr01g0019621, Lalb_Chr05g0215811,
Lalb_Chr20g0120231, Lalb_Chr12g0203371, Lalb_Chr14g0375591, Lalb_Chr23g0271181, Lalb_Chr19g0131981, Lalb_Chr04g0264371, Lalb_Chr09g0333821, Lalb_Chr09g0320311, Lalb_Chr05g0218121, Lalb_Chr02g0150791, Lalb_Chr03g0036531, Lalb_Chr16g0387981, Lalb_Chr23g0272551, Lalb_Chr01g0008661, Lalb_Chr11g0070371, Lalb_Chr06g0173431, Lalb_Chr22g0354441, Lalb_Chr15g0080991, Lalb_Chr05g0213331, Lalb_Chr14g0370861, Lalb_Chr02g0144401, Lalb_Chr02g0142281, Lalb_Chr03g0030511, Lalb_Chr22g0351691, Lalb_Chr03g0033291,
Lalb_Chr01g0001371, Lalb_Chr06g0162451, Lalb_Chr07g0177091, Lalb_Chr21g0306431, Lalb_Chr16g0378621, Lalb_Chr19g0138231, Lalb_Chr14g0372891, Lalb_Chr01g0007661, Lalb_Chr09g0321021, Lalb_Chr03g0032281, Lalb_Chr01g0008131, Lalb_Chr13g0303681, Lalb_Chr02g0157361, Lalb_Chr14g0371351, Lalb_Chr02g0148191, Lalb_Chr15g0089071, Lalb_Chr01g0003291, Lalb_Chr14g0366111, Lalb_Chr24g0397651, Lalb_Chr06g0167411, Lalb_Chr13g0297471, Lalb_Chr02g0141501, Lalb_Chr21g0316061, Lalb_Chr08g0242571, Lalb_Chr02g0149521,
Lalb_Chr12g0209011, Lalb_Chr09g0329211, Lalb_Chr09g0324251, Lalb_Chr09g0330631, Lalb_Chr18g0059971, Lalb_Chr05g0226461, Lalb_Chr25g0280541, Lalb_Chr24g0393071, Lalb_Chr03g0036821, Lalb_Chr02g0149031, Lalb_Chr02g0145681, Lalb_Chr14g0366131, Lalb_Chr03g0033891, Lalb_Chr06g0170701, Lalb_Chr11g0065321, Lalb_Chr12g0202071, Lalb_Chr09g0323631, Lalb_Chr08g0240301, Lalb_Chr23g0271561, Lalb_Chr14g0369711, Lalb_Chr05g0213051, Lalb_Chr21g0307641, Lalb_Chr03g0036221, Lalb_Chr09g0329881, Lalb_Chr08g0238491,
Lalb_Chr06g0168561, Lalb_Chr19g0128621, Lalb_Chr02g0154261, Lalb_Chr04g0261491, Lalb_Chr11g0066801, Lalb_Chr12g0204341, Lalb_Chr18g0049541, Lalb_Chr22g0353291, Lalb_Chr13g0292161, Lalb_Chr05g0215481, Lalb_Chr11g0066811, Lalb_Chr16g0376631

Arginine methylation (7):
Lalb_Chr11g0071961, Lalb_Chr12g0196591, Lalb_Chr13g0303571, Lalb_Chr14g0375301, Lalb_Chr15g0083501, Lalb_Chr22g0349761, Lalb_Chr23g0278251

Phosphorylation (13):
Lalb_Chr01g0013151, Lalb_Chr02g0144161, Lalb_Chr02g0156251, Lalb_Chr11g0064591, Lalb_Chr12g0208421, Lalb_Chr14g0362521, Lalb_Chr14g0364471, Lalb_Chr18g0046191, Lalb_Chr21g0307481, Lalb_Chr22g0359211, Lalb_Chr23g0269681, Lalb_Chr23g0269761, Lalb_Chr25g0280131

PRC1 bifunctional ubiquitination and methylation reader complex (69):
Lalb_Chr01g0006691, Lalb_Chr01g0011141, Lalb_Chr01g0016731, Lalb_Chr01g0019851, Lalb_Chr01g0023061, Lalb_Chr02g0142401, Lalb_Chr02g0148861, Lalb_Chr02g0150081, Lalb_Chr02g0150091, Lalb_Chr03g0030881, Lalb_Chr03g0030991, Lalb_Chr03g0031001, Lalb_Chr03g0043251, Lalb_Chr04g0263321, Lalb_Chr07g0190391, Lalb_Chr07g0194591, Lalb_Chr08g0232471, Lalb_Chr08g0235411, Lalb_Chr08g0243171, Lalb_Chr09g0327761, Lalb_Chr10g0091841, Lalb_Chr10g0103791, Lalb_Chr11g0063291, Lalb_Chr11g0064431, Lalb_Chr11g0064441,
Lalb_Chr11g0074361, Lalb_Chr12g0195901, Lalb_Chr12g0200001, Lalb_Chr12g0207721, Lalb_Chr12g0210141, Lalb_Chr13g0290921, Lalb_Chr13g0290971, Lalb_Chr14g0367051, Lalb_Chr14g0372341, Lalb_Chr14g0372631, Lalb_Chr15g0085751, Lalb_Chr15g0090101, Lalb_Chr16g0383921, Lalb_Chr17g0345631, Lalb_Chr18g0054211, Lalb_Chr18g0059911, Lalb_Chr19g0124581, Lalb_Chr19g0133981, Lalb_Chr20g0109381, Lalb_Chr20g0109391, Lalb_Chr20g0109401, Lalb_Chr20g0109411, Lalb_Chr20g0117341, Lalb_Chr20g0122251, Lalb_Chr21g0311001,
Lalb_Chr21g0312001, Lalb_Chr22g0351991, Lalb_Chr22g0352251, Lalb_Chr22g0352261, Lalb_Chr22g0356651, Lalb_Chr23g0264911, Lalb_Chr23g0265231, Lalb_Chr23g0267951, Lalb_Chr23g0276431, Lalb_Chr23g0276931, Lalb_Chr24g0396611, Lalb_Chr24g0396931, Lalb_Chr24g0399931, Lalb_Chr24g0399941, Lalb_Chr25g0281131, Lalb_Chr25g0286081, Lalb_Chr25g0286101, Lalb_Chr25g0286111, Lalb_Chr25g0286121

MapMan bin: Chromatin organisation > post-translational histone modification
Identifier: 12.3
Parent bin: Chromatin organisation
Child terms with annotated genes: Chromatin organisation > post-translational histone modification > histone acetylation (36); Chromatin organisation > post-translational histone modification > histone deacetylation (44); Chromatin organisation > post-translational histone modification > histone lysine methylation (137); Chromatin organisation > post-translational histone modification > histone arginine methylation (7); Chromatin organisation > post-translational histone modification > histone phosphorylation (13); Chromatin organisation > post-translational histone modification > PRC1 bifunctional histone ubiquitination and methylation reader complex (69)
